A KEGG organism pathway
Organism: Halomonas aestuarii (Prokaryotes > Bacteria > other Gammaproteobacteria > Halomonas)
Genes are placed on KEGG's reference pathway by orthology. The organism may not use every step.

Reaction sequence 1:
1) L-Serine <=> O-Acetyl-L-serine. L-Serine + Acetyl-CoA <=> O-Acetyl-L-serine + CoA (R00586, EC 2.3.1.30). Catalysed by serine O-acetyltransferase: BOX17_05340.
2) O-Acetyl-L-serine + Hydrogen sulfide => L-Cysteine. O-Acetyl-L-serine + Hydrogen sulfide <=> L-Cysteine + Acetate (R00897, EC 2.5.1.47). Catalysed by cysteine synthase: BOX17_00680, BOX17_13305.

Reaction sequence 2 (genes listed for only part of it):
1) L-Aspartate => 4-Phospho-L-aspartate. ATP + L-Aspartate <=> ADP + 4-Phospho-L-aspartate (R00480, EC 2.7.2.4). Catalysed by aspartate kinase: BOX17_10265, BOX17_08490.
2) 4-Phospho-L-aspartate => L-Aspartate 4-semialdehyde. L-Aspartate 4-semialdehyde + Orthophosphate + NADP+ <=> 4-Phospho-L-aspartate + NADPH + H+ (R02291, EC 1.2.1.11). Catalysed by aspartate-semialdehyde dehydrogenase: BOX17_14060.
3) L-Aspartate 4-semialdehyde <=> L-Homoserine. L-Homoserine + NAD+ <=> L-Aspartate 4-semialdehyde + NADH + H+ (R01773, EC 1.1.1.3). Catalysed by homoserine dehydrogenase: BOX17_09700. Alternatively: L-Homoserine + NADP+ <=> L-Aspartate 4-semialdehyde + NADPH + H+ (R01775, EC 1.1.1.3). Catalysed by homoserine dehydrogenase: BOX17_09700.
4) L-Homoserine <=> O-Succinyl-L-homoserine. Succinyl-CoA + L-Homoserine <=> CoA + O-Succinyl-L-homoserine (R01777, EC 2.3.1.46). Catalysed by homoserine O-acetyltransferase/O-succinyltransferase: BOX17_08780.
5) O-Succinyl-L-homoserine => L-Cystathionine. Reaction R03260. No gene is listed for this step.
6) From the product of step 3: L-Homoserine => O-Phospho-L-homoserine. Reaction R01771. No gene is listed for this step.
7) O-Phospho-L-homoserine => L-Cystathionine. Reaction R13363. No gene is listed for this step.
8) L-Cystathionine => L-Homocysteine. L-Cystathionine + H2O <=> L-Homocysteine + Ammonia + Pyruvate (R01286, EC 4.4.1.13). Catalysed by cysteine-S-conjugate beta-lyase: BOX17_09585.
9) L-Homocysteine => L-Methionine. 5-Methyltetrahydrofolate + L-Homocysteine <=> Tetrahydrofolate + L-Methionine (R00946, EC 2.1.1.13). Catalysed by 5-methyltetrahydrofolate--homocysteine methyltransferase: BOX17_15425.

Reaction sequence 3 (genes listed for only part of it):
1) L-Methionine => S-Adenosyl-L-methionine. Orthophosphate + Diphosphate + S-Adenosyl-L-methionine <=> ATP + L-Methionine + H2O (R00177, EC 2.5.1.6). Catalysed by S-adenosylmethionine synthetase: BOX17_06425.
2) S-Adenosyl-L-methionine => S-Adenosyl-L-homocysteine. Reaction R10404. No gene is listed for this step.
3) S-Adenosyl-L-homocysteine => S-Ribosyl-L-homocysteine. S-Adenosyl-L-homocysteine + H2O <=> S-Ribosyl-L-homocysteine + Adenine (R00194, EC 3.2.2.9). Catalysed by adenosylhomocysteine nucleosidase: BOX17_05005, BOX17_14935.
4) S-Ribosyl-L-homocysteine => L-Homocysteine. S-Ribosyl-L-homocysteine <=> (S)-4,5-Dihydroxypentane-2,3-dione + L-Homocysteine (R01291, EC 4.4.1.21). Catalysed by S-ribosylhomocysteine lyase: BOX17_14940.
5) L-Homocysteine => L-Cystathionine. Reaction R10305. No gene is listed for this step.
6) L-Cystathionine <=> L-Cysteine. Reaction R01001. No gene is listed for this step.

Further reactions:
* 5'-Methylthioadenosine => 5-Methylthio-D-ribose. 5'-Methylthioadenosine + H2O <=> Adenine + 5-Methylthio-D-ribose (R01401, EC 3.2.2.9). Catalysed by adenosylhomocysteine nucleosidase: BOX17_05005, BOX17_14935.
* 5'-Methylthioadenosine => S-Methyl-5-thio-D-ribose 1-phosphate. 5'-Methylthioadenosine + Orthophosphate <=> Adenine + S-Methyl-5-thio-D-ribose 1-phosphate (R01402, EC 2.4.2.28). Catalysed by purine-nucleoside/S-methyl-5'-thioadenosine phosphorylase / adenosine deaminase: BOX17_09445.
* S-Adenosyl-L-homocysteine => L-Homocysteine. S-Adenosyl-L-homocysteine + H2O <=> Adenosine + L-Homocysteine (R00192, EC 3.13.2.1). Catalysed by adenosylhomocysteinase: BOX17_06415.
* Methanethiol => L-Methionine. O-Acetyl-L-homoserine + Methanethiol <=> L-Methionine + Acetate (R00651, EC 2.5.1.49). Catalysed by O-acetylhomoserine (thiol)-lyase: BOX17_15125.
* L-Homocysteine => L-Methionine. S-Methyl-L-methionine + L-Homocysteine <=> 2 L-Methionine (R11063, EC 2.1.1.10). Catalysed by homocysteine S-methyltransferase: BOX17_11940.
* L-Homoserine => O-Acetyl-L-homoserine. Acetyl-CoA + L-Homoserine <=> CoA + O-Acetyl-L-homoserine (R01776, EC 2.3.1.31). Catalysed by homoserine O-acetyltransferase/O-succinyltransferase: BOX17_08780.
* O-Acetyl-L-homoserine => L-Homocysteine. O-Acetyl-L-homoserine + Hydrogen sulfide <=> L-Homocysteine + Acetate (R01287, EC 2.5.1.49). Catalysed by O-acetylhomoserine (thiol)-lyase: BOX17_15125.
* O-Acetyl-L-homoserine => L-Homocysteine. O-Acetyl-L-homoserine + Thiosulfate + Thioredoxin + H+ <=> L-Homocysteine + Sulfite + Thioredoxin disulfide + Acetate (R02026). Catalysed by O-acetylhomoserine (thiol)-lyase: BOX17_15125.
* 2-Oxobutanoate <=> (S)-2-Aminobutanoate. (S)-2-Aminobutanoate + 2-Oxoglutarate <=> 2-Oxobutanoate + L-Glutamate (R10991, EC 2.6.1.42). Catalysed by branched-chain amino acid aminotransferase: BOX17_00585, BOX17_05560.
* (S)-2-Aminobutanoate => gamma-L-Glutamyl-L-2-aminobutyrate. ATP + L-Glutamate + (S)-2-Aminobutanoate <=> ADP + Orthophosphate + gamma-L-Glutamyl-L-2-aminobutyrate (R10993, EC 6.3.2.2). Catalysed by glutamate---cysteine ligase: BOX17_03475.
* gamma-L-Glutamyl-L-2-aminobutyrate => Ophthalmate. ATP + gamma-L-Glutamyl-L-2-aminobutyrate + Glycine <=> ADP + Orthophosphate + Ophthalmate (R10994, EC 6.3.2.3). Catalysed by glutathione synthase: BOX17_08110.
* O-Succinyl-L-homoserine => L-Homocysteine. O-Succinyl-L-homoserine + Hydrogen sulfide <=> L-Homocysteine + Succinate (R01288, EC 2.5.1.-). Catalysed by O-succinylhomoserine sulfhydrylase: BOX17_14115.
* L-Cysteine <=> Pyruvate. L-Cysteine + H2O <=> Hydrogen sulfide + Pyruvate + Ammonia (R00782, EC 4.4.1.13). Catalysed by cysteine-S-conjugate beta-lyase: BOX17_09585.
* 3-Sulfino-L-alanine => 3-Sulfinylpyruvate. 3-Sulfino-L-alanine + 2-Oxoglutarate <=> 3-Sulfinylpyruvate + L-Glutamate (R02619, EC 2.6.1.1). Catalysed by aspartate aminotransferase: BOX17_14155.
* Mercaptopyruvate => Pyruvate. Mercaptopyruvate + Thioredoxin <=> Hydrogen sulfide + Pyruvate + Thioredoxin disulfide (R03105, EC 2.8.1.2). Catalysed by thiosulfate/3-mercaptopyruvate sulfurtransferase: BOX17_03215, BOX17_00370, BOX17_01490.
* L-Cysteine <=> Mercaptopyruvate. L-Cysteine + 2-Oxoglutarate <=> Mercaptopyruvate + Glutamate (R00896, EC 2.6.1.1). Catalysed by aspartate aminotransferase: BOX17_14155.
* L-Cysteate <=> 3-Sulfopyruvate. L-Cysteate + 2-Oxoglutarate <=> 3-Sulfopyruvate + L-Glutamate (R02433, EC 2.6.1.1). Catalysed by aspartate aminotransferase: BOX17_14155.
* L-Cysteine <=> D-Cysteine (R00903, EC 5.1.1.10). Catalysed by amino-acid racemase: BOX17_05065.
* L-Cystine => Thiocysteine. L-Cystine + H2O <=> Pyruvate + Ammonia + Thiocysteine (R02408, EC 4.4.1.13). Catalysed by cysteine-S-conjugate beta-lyase: BOX17_09585.
* L-Serine => Dehydroalanine. L-Serine <=> Dehydroalanine + H2O (R00590, EC 4.3.1.17). Catalysed by L-serine dehydratase: BOX17_11490.
* O-Phospho-L-serine <=> 3-Phosphonooxypyruvate. O-Phospho-L-serine + 2-Oxoglutarate <=> 3-Phosphonooxypyruvate + L-Glutamate (R04173, EC 2.6.1.52). Catalysed by phosphoserine aminotransferase: BOX17_00260.
* 3-Phosphonooxypyruvate <=> 3-Phospho-D-glycerate. 3-Phospho-D-glycerate + NAD+ <=> 3-Phosphonooxypyruvate + NADH + H+ (R01513, EC 1.1.1.95). Catalysed by D-3-phosphoglycerate dehydrogenase / 2-oxoglutarate reductase: BOX17_04945, BOX17_08150.
* O-Phospho-L-serine => L-Cysteine. O-Phospho-L-serine + Hydrogen sulfide <=> L-Cysteine + Orthophosphate (R07274, EC 2.5.1.47). Catalysed by cysteine synthase: BOX17_00680, BOX17_13305.
* O-Acetyl-L-serine => S-Sulfo-L-cysteine. O-Acetyl-L-serine + Thiosulfate <=> S-Sulfo-L-cysteine + Acetate (R03132, EC 2.5.1.144). Catalysed by S-sulfo-L-cysteine synthase (O-acetyl-L-serine-dependent): BOX17_01215.
* L-Methionine S-oxide => L-Methionine. L-Methionine + Thioredoxin disulfide + H2O <=> L-Methionine S-oxide + Thioredoxin (R02025, EC 1.8.4.14). Catalysed by L-methionine (R)-S-oxide reductase: BOX17_14425.
* (2R)-3-Sulfolactate <=> 3-Sulfopyruvate. (2R)-3-Sulfolactate + NAD+ <=> 3-Sulfopyruvate + NADH + H+ (R07136, EC 1.1.1.37). Catalysed by malate dehydrogenase: BOX17_03420.

The pathway described above: Cysteine and methionine metabolism - Halomonas aestuarii
KEGG pathway hsi00270
Class: Metabolism > Amino acid metabolism

Cysteine and methionine are sulfur-containing amino acids. Cysteine is synthesized from serine through different pathways in different organism groups. In bacteria and plants, cysteine is converted from serine (via acetylserine) by transfer of hydrogen sulfide. In animals, methionine-derived homocysteine is used as sulfur source and its condensation product with serine (cystathionine) is converted to cysteine. Cysteine is metabolized to pyruvate in multiple routes. Methionine is an essential amino acid, which animals cannot synthesize. In bacteria and plants, methionine is synthesized from aspartate. S-Adenosylmethionine (SAM), synthesized from methionine and ATP, is a methyl group donor in many important transfer reactions including DNA methylation for regulation of gene expression. SAM may also be used to regenerate methionine in the methionine salvage pathway.

Modules complete in this genome:
* Cysteine biosynthesis, serine => cysteine (M00021)
